Amino acid metabolism > biosynthesis > aspartate family > aspartate-derived amino acids > methionine > L-homocysteine S-methyltransferase activities > cobalamine-dependent methionine synthase
Chara braunii, MapMan bin assignment (PLAZA 5.0)

Identifier: 4.1.2.2.6.2.2
Parent bin: Amino acid metabolism > biosynthesis > aspartate family > aspartate-derived amino acids > methionine > L-homocysteine S-methyltransferase activities

Genes assigned to this bin (1):
- CBR_g24144
